Target: CFAP97D1
Organism: Homo sapiens
Evidence: text mining, prediction, high-throughput screens or automatic expansion of pathway diagrams; not curated as such by hand
Identifier: B2RV13
Protein name: Sperm axonemal maintenance protein CFAP97D1

Text-mined or predicted regulation:
- Transcription factors without a cited paper, each regulates transcription of CFAP97D1: EGR1, MITF [PAZAR, DoRothEA confidence D]; HNF4A [HOCOMOCO, PAZAR, DoRothEA confidence C]